MapMan bin: Lipid metabolism > phytosterol biosynthesis > plant sterol pathway > cyclopropylsterol isomerase (CPI)
Species: Zoysia japonica ssp. nagirizaki
Database: MapMan bin assignment (PLAZA 5.0)
Identifier: 5.5.1.8
Parent bin: Lipid metabolism > phytosterol biosynthesis > plant sterol pathway

Genes assigned to this bin (1):
- Zjn_sc00052.1.g00170.1.am.mkhc
